Phenylalanine, tyrosine and tryptophan biosynthesis - Xiamenia xianingshaonis
KEGG pathway ebz00400
Organism: Xiamenia xianingshaonis (Prokaryotes > Bacteria > Actinomycetota > Xiamenia)
Derived from the reference map by orthology, which does not show that the pathway is active here.
Class: Metabolism > Amino acid metabolism

Shikimate pathway, phosphoenolpyruvate + erythrose-4P => chorismate (module M00022, partly present)
(1) Phosphoenolpyruvate + D-Erythrose 4-phosphate => 2-Dehydro-3-deoxy-D-arabino-heptonate 7-phosphate. Phosphoenolpyruvate + D-Erythrose 4-phosphate + H2O <=> 2-Dehydro-3-deoxy-D-arabino-heptonate 7-phosphate + Orthophosphate (R01826, EC 2.5.1.54). Catalysed by 3-deoxy-7-phosphoheptulonate synthase: aroF (J7S26_06020).
(2) 2-Dehydro-3-deoxy-D-arabino-heptonate 7-phosphate => 3-Dehydroquinate. 2-Dehydro-3-deoxy-D-arabino-heptonate 7-phosphate <=> 3-Dehydroquinate + Orthophosphate (R03083, EC 4.2.3.4). Catalysed by 3-dehydroquinate synthase: aroB (J7S26_01330).
(3) 3-Dehydroquinate <=> 3-Dehydroshikimate. Reaction R03084. No gene is listed for this step.
(4) 3-Dehydroshikimate <=> Shikimate. Reaction R02413. No gene is listed for this step.
(5) Shikimate => Shikimate 3-phosphate. ATP + Shikimate <=> ADP + Shikimate 3-phosphate (R02412, EC 2.7.1.71). Catalysed by shikimate kinase: J7S26_01335.
(6) Shikimate 3-phosphate <=> 5-O-(1-Carboxyvinyl)-3-phosphoshikimate. Phosphoenolpyruvate + Shikimate 3-phosphate <=> Orthophosphate + 5-O-(1-Carboxyvinyl)-3-phosphoshikimate (R03460, EC 2.5.1.19). Catalysed by 3-phosphoshikimate 1-carboxyvinyltransferase: aroA (J7S26_02830).
(7) 5-O-(1-Carboxyvinyl)-3-phosphoshikimate => Chorismate. 5-O-(1-Carboxyvinyl)-3-phosphoshikimate <=> Chorismate + Orthophosphate (R01714, EC 4.2.3.5). Catalysed by chorismate synthase: aroC (J7S26_01340).

Tryptophan biosynthesis, chorismate => tryptophan (module M00023, partly present)
(1) Chorismate => Anthranilate. Chorismate + Ammonia <=> Anthranilate + Pyruvate + H2O (R00985, EC 4.1.3.27). Catalysed by anthranilate synthase component I: J7S26_00870; anthranilate synthase component II: J7S26_00865. Alternatively: Chorismate + L-Glutamine <=> Anthranilate + Pyruvate + L-Glutamate (R00986, EC 4.1.3.27). Catalysed by anthranilate synthase component I: J7S26_00870; anthranilate synthase component II: J7S26_00865.
(2) Anthranilate <=> N-(5-Phospho-D-ribosyl)anthranilate. N-(5-Phospho-D-ribosyl)anthranilate + Diphosphate <=> Anthranilate + 5-Phospho-alpha-D-ribose 1-diphosphate (R01073, EC 2.4.2.18). Catalysed by anthranilate phosphoribosyltransferase: trpD (J7S26_00860).
(3) N-(5-Phospho-D-ribosyl)anthranilate <=> 1-(2-Carboxyphenylamino)-1-deoxy-D-ribulose 5-phosphate. Reaction R03509. No gene is listed for this step.
(4) 1-(2-Carboxyphenylamino)-1-deoxy-D-ribulose 5-phosphate <=> Indoleglycerol phosphate. Reaction R03508. No gene is listed for this step.
(5) Indoleglycerol phosphate <=> L-Tryptophan. L-Serine + Indoleglycerol phosphate <=> L-Tryptophan + D-Glyceraldehyde 3-phosphate + H2O (R02722, EC 4.2.1.20). Catalysed by tryptophan synthase alpha chain: J7S26_00845; tryptophan synthase beta chain: trpB (J7S26_00850); tryptophan synthase beta chain: J7S26_04815.

Further reactions
* Phenylpyruvate <=> L-Phenylalanine. L-Phenylalanine + 2-Oxoglutarate <=> Phenylpyruvate + L-Glutamate (R00694, EC 2.6.1.1). Catalysed by aspartate aminotransferase: J7S26_00245.
* 3-(4-Hydroxyphenyl)pyruvate <=> L-Tyrosine. L-Tyrosine + 2-Oxoglutarate <=> 3-(4-Hydroxyphenyl)pyruvate + L-Glutamate (R00734, EC 2.6.1.1). Catalysed by aspartate aminotransferase: J7S26_00245.
* Indoleglycerol phosphate <=> Indole. Indoleglycerol phosphate <=> Indole + D-Glyceraldehyde 3-phosphate (R02340, EC 4.2.1.20). Catalysed by tryptophan synthase alpha chain: J7S26_00845; tryptophan synthase beta chain: trpB; tryptophan synthase beta chain: J7S26_04815.
* Indole => L-Tryptophan. L-Serine + Indole <=> L-Tryptophan + H2O (R00674, EC 4.2.1.20). Catalysed by tryptophan synthase alpha chain: J7S26_00845; tryptophan synthase beta chain: trpB; tryptophan synthase beta chain: J7S26_04815.
* D-Fructose 1,6-bisphosphate => 6-Deoxy-5-ketofructose 1-phosphate. Methylglyoxal + D-Fructose 1,6-bisphosphate <=> D-Glyceraldehyde 3-phosphate + 6-Deoxy-5-ketofructose 1-phosphate (R10049, EC 2.2.1.11). Catalysed by fructose-bisphosphate aldolase / 6-deoxy-5-ketofructose 1-phosphate synthase: J7S26_07675.
* D-Fructose 1-phosphate => 6-Deoxy-5-ketofructose 1-phosphate. Methylglyoxal + D-Fructose 1-phosphate <=> D-Glyceraldehyde + 6-Deoxy-5-ketofructose 1-phosphate (R10050, EC 2.2.1.11). Catalysed by fructose-bisphosphate aldolase / 6-deoxy-5-ketofructose 1-phosphate synthase: J7S26_07675.
